Urea degradation in Komagataeibacter xylinus

Class: Nitrogen metabolism. Proteins placed by automatic annotation (unreviewed entries).

Sub-pathway: CO(2) and NH(3) from urea (urease route)
Step 1 of 1: urease (EC 3.5.1.5). Genes: ureA (CFR75_02565, A0A318PKX0), ureB (CFR75_02570, A0A318PKX1), ureC (CFR75_02575, A0A318PR36)
  urea + 2 H2O + H(+) = hydrogencarbonate + 2 NH4(+) [RHEA:20557]
